# Mammaliicoccus sciuri IVB6224

Carbohydrate-active enzymes of this genome, by CAZy family (locus or protein name [GenBank protein]).
Taxonomy ID: 1296
Lineage: cellular organisms; Bacteria; Bacillati; Bacillota; Bacilli; Caryophanales; Staphylococcaceae; Mammaliicoccus
Glycoside Hydrolases (GH) in 23 proteins; GlycosylTransferases (GT) in 27 proteins; Carbohydrate Esterases (CE) in 2 proteins; Carbohydrate-Binding Modules (CBM) in 6 proteins

GH1 (4): MUA49_07705 (LacG) [UXV22771.1]; MUA49_00330 [UXV23978.1]; MUA49_12140 [UXV23602.1]; MUA49_11965 [UXV23572.1]
GH2 (1): MUA49_01910 (UidA) [UXV24271.1]
GH4 (1): MUA49_12410 [UXV23652.1]
GH13 (2): MUA49_13565 (TreC) [UXV23848.1]; MUA49_03350 [UXV25221.1]
GH20 (1): MUA49_00820 [UXV24067.1]
GH25 (1): MUA49_12690 [UXV25303.1]
GH31 (1): MUA49_05145 [UXV24840.1]
GH32 (1): MUA49_04335 [UXV24716.1]
GH35 (1): MUA49_12355 [UXV23642.1]
GH73 (3): MUA49_05625 [UXV24924.1]; MUA49_02740 [UXV24419.1]; MUA49_09720 [UXV25278.1]
GH170 (2): MUA49_01935 [UXV24275.1]; MUA49_02590 [UXV24390.1]
GHnc (5): MUA49_04250 [UXV24700.1]; MUA49_10805 [UXV23351.1]; MUA49_12255 [UXV23623.1]; MUA49_01615 [UXV24216.1]; MUA49_10130 [UXV23224.1]
GT2 (10): MUA49_09600 [UXV23125.1]; MUA49_08355 [UXV22893.1]; MUA49_01680 (fragment) [UXV24227.1]; MUA49_09630 [UXV23131.1]; MUA49_01690 [UXV24229.1]; MUA49_08605 [UXV22937.1]; MUA49_09655 [UXV23136.1]; MUA49_08670 [UXV22950.1]; MUA49_00835 (PgaC) [UXV24070.1]; MUA49_01675 (fragment) [UXV24226.1]
GT4 (8): MUA49_01595 [UXV24213.1]; MUA49_09585 [UXV23122.1]; MUA49_09620 [UXV23129.1]; MUA49_01670 (fragment) [UXV25208.1]; MUA49_07345 (BshA) [UXV22708.1]; MUA49_00630 (GtfA) [UXV24033.1]; MUA49_09575 [UXV23120.1]; MUA49_01650 (fragment) [UXV24223.1]
GT8 (1): MUA49_00635 (GtfB) (fragment) [UXV24034.1]
GT26 (1): MUA49_09695 [UXV23144.1]
GT28 (2): MUA49_09935 [UXV23186.1]; MUA49_07545 [UXV22742.1]
GT51 (3): MUA49_07390 [UXV22717.1]; MUA49_04880 (SgtB) [UXV24815.1]; MUA49_05885 [UXV24974.1]
GT119 (2): MUA49_09250 [UXV23059.1]; MUA49_03820 [UXV24625.1]
CE4 (1): MUA49_00845 (IcaB) [UXV24072.1]
CE9 (1): MUA49_05210 (NagA) [UXV24852.1]
CBM50 (2): MUA49_07210 [UXV22682.1]; MUA49_10405 [UXV23275.1]
CBM50+CBM50 (3): MUA49_11240 [UXV23434.1]; MUA49_03775 [UXV24616.1]; MUA49_02505 [UXV24374.1]
CBM50+CBM50+CBM50 (1): MUA49_03390 [UXV24540.1]